Organism: Pandoraea horticolens. Proteins placed by automatic annotation (unreviewed entries).

Sub-pathway: L-homocysteine from S-adenosyl-L-homocysteine
Step 1 of 1: adenosylhomocysteinase (EC 3.13.2.1). Genes: ahcY (PHO31112_00349, A0A5E4RQT1)
  S-adenosyl-L-homocysteine + H2O = L-homocysteine + adenosine [RHEA:21708]

Pathway: L-homocysteine biosynthesis (amino-acid biosynthesis) in Pandoraea horticolens.
